A KEGG organism pathway
Organism: Encephalitozoon cuniculi (Eukaryotes > Fungi > Fungi incertae sedis > Microsporidia)
Genes are placed on KEGG's reference pathway by orthology. The organism may not use every step.

## Reactions
* Thiamin diphosphate => Thiamin triphosphate. Thiamin diphosphate + ADP <=> Thiamin triphosphate + AMP (R11319, EC 2.7.4.3). Catalysed by adenylate kinase: ECU06_0650.
* [Enzyme]-cysteine + L-Cysteine => [Enzyme]-S-sulfanylcysteine. [Enzyme]-cysteine + L-Cysteine <=> [Enzyme]-S-sulfanylcysteine + L-Alanine (R07460, EC 2.8.1.7). Catalysed by cysteine desulfurase: ECU11_1770.

Name of this pathway: Thiamine metabolism - Encephalitozoon cuniculi
KEGG pathway ecu00730
Class: Metabolism > Metabolism of cofactors and vitamins
